Pathway: Citrate cycle (TCA cycle) - Actinoalloteichus fjordicus
KEGG pathway acad00020
Organism: Actinoalloteichus fjordicus (Prokaryotes > Bacteria > Actinomycetota > Actinoalloteichus)
Derived from the reference map by orthology, which does not show that the pathway is active here.
Class: Metabolism > Carbohydrate metabolism

Citrate cycle (TCA cycle, Krebs cycle) (module M00009, complete in this genome)
Step 1: Acetyl-CoA + Oxaloacetate <=> Citrate. Citrate + CoA <=> Acetyl-CoA + H2O + Oxaloacetate (R00351, EC 2.3.3.1). Catalysed by citrate synthase: UA74_14135, UA74_14140, UA74_28230.
Step 2: Citrate <=> Isocitrate. Citrate <=> cis-Aconitate + H2O (R01325, EC 4.2.1.3). Catalysed by aconitate hydratase: UA74_11475. Then: Isocitrate <=> cis-Aconitate + H2O (R01900, EC 4.2.1.3). Catalysed by aconitate hydratase: UA74_11475. Alternatively: Citrate <=> Isocitrate (R01324, EC 4.2.1.3). Catalysed by aconitate hydratase: UA74_11475.
Step 3: Isocitrate => 2-Oxoglutarate. Isocitrate + NADP+ <=> Oxalosuccinate + NADPH + H+ (R01899, EC 1.1.1.42). Catalysed by isocitrate dehydrogenase: UA74_27560. Then: Oxalosuccinate <=> 2-Oxoglutarate + CO2 (R00268, EC 1.1.1.42). Catalysed by isocitrate dehydrogenase: UA74_27560. Alternatively: Isocitrate + NADP+ <=> 2-Oxoglutarate + CO2 + NADPH + H+ (R00267, EC 1.1.1.42). Catalysed by isocitrate dehydrogenase: UA74_27560.
Step 4: 2-Oxoglutarate + Enzyme N6-(lipoyl)lysine => [Dihydrolipoyllysine-residue succinyltransferase] S-succinyldihydrolipoyllysine. 2-Oxoglutarate + Thiamin diphosphate <=> 3-Carboxy-1-hydroxypropyl-ThPP + CO2 (R00621, EC 1.2.4.2). Catalysed by multifunctional 2-oxoglutarate metabolism enzyme: UA74_26275. Then: 3-Carboxy-1-hydroxypropyl-ThPP + Enzyme N6-(lipoyl)lysine <=> [Dihydrolipoyllysine-residue succinyltransferase] S-succinyldihydrolipoyllysine + Thiamin diphosphate (R03316, EC 1.2.4.2). Catalysed by multifunctional 2-oxoglutarate metabolism enzyme: UA74_26275. Alternatively: 2-Oxoglutarate + Enzyme N6-(lipoyl)lysine <=> [Dihydrolipoyllysine-residue succinyltransferase] S-succinyldihydrolipoyllysine + CO2 (R01700, EC 1.2.4.2). Catalysed by multifunctional 2-oxoglutarate metabolism enzyme: UA74_26275.
Step 5: [Dihydrolipoyllysine-residue succinyltransferase] S-succinyldihydrolipoyllysine <=> Succinyl-CoA + Enzyme N6-(dihydrolipoyl)lysine. Succinyl-CoA + Enzyme N6-(dihydrolipoyl)lysine <=> CoA + [Dihydrolipoyllysine-residue succinyltransferase] S-succinyldihydrolipoyllysine (R02570, EC 2.3.1.61). Catalysed by multifunctional 2-oxoglutarate metabolism enzyme: UA74_26275.
Step 6: Enzyme N6-(dihydrolipoyl)lysine <=> Enzyme N6-(lipoyl)lysine. Enzyme N6-(dihydrolipoyl)lysine + NAD+ <=> Enzyme N6-(lipoyl)lysine + NADH + H+ (R07618, EC 1.8.1.4). Catalysed by dihydrolipoyl dehydrogenase: UA74_06120, UA74_25065.
  Alternative to steps 4-5: 2-Oxoglutarate <=> Succinyl-CoA. 2 Reduced ferredoxin + Succinyl-CoA + CO2 + 2 H+ <=> 2 Oxidized ferredoxin + 2-Oxoglutarate + CoA (R01197, EC 1.2.7.11, 1.2.7.3). Catalysed by 2-oxoglutarate/2-oxoacid ferredoxin oxidoreductase subunit alpha: UA74_02650; 2-oxoglutarate/2-oxoacid ferredoxin oxidoreductase subunit beta: UA74_02645.
Step 7: Succinyl-CoA <=> Succinate. ATP + Succinate + CoA <=> ADP + Orthophosphate + Succinyl-CoA (R00405, EC 6.2.1.5). Catalysed by succinyl-CoA synthetase alpha subunit: UA74_27675; succinyl-CoA synthetase beta subunit: UA74_27680.
Step 8: Succinate <=> Fumarate. Quinone + Succinate <=> Hydroquinone + Fumarate (R02164, EC 1.3.5.1). Catalysed by succinate dehydrogenase flavoprotein subunit: UA74_27505; succinate dehydrogenase iron-sulfur subunit: UA74_27510; succinate dehydrogenase cytochrome b subunit: UA74_27495; succinate dehydrogenase membrane anchor subunit: UA74_27500.
Step 9: Fumarate <=> (S)-Malate. (S)-Malate <=> Fumarate + H2O (R01082, EC 4.2.1.2). Catalysed by fumarate hydratase, class II: UA74_04120.
Step 10: (S)-Malate => Oxaloacetate. (S)-Malate + NAD+ <=> Oxaloacetate + NADH + H+ (R00342, EC 1.1.1.37). Catalysed by malate dehydrogenase: UA74_27580. Alternatively: (S)-Malate + Quinone <=> Oxaloacetate + Hydroquinone (R00361, EC 1.1.5.4). Catalysed by malate dehydrogenase (quinone): UA74_05540.

Pyruvate oxidation, pyruvate => acetyl-CoA (module M00307, complete in this genome)
Step 1: Pyruvate + Thiamin diphosphate => 2-(alpha-Hydroxyethyl)thiamine diphosphate. Pyruvate + Thiamin diphosphate <=> 2-(alpha-Hydroxyethyl)thiamine diphosphate + CO2 (R00014, EC 1.2.4.1). Catalysed by pyruvate dehydrogenase E1 component subunit alpha: UA74_11930; pyruvate dehydrogenase E1 component subunit beta: UA74_11925; pyruvate dehydrogenase E1 component: UA74_25345.
Step 2: 2-(alpha-Hydroxyethyl)thiamine diphosphate + Enzyme N6-(lipoyl)lysine <=> [Dihydrolipoyllysine-residue acetyltransferase] S-acetyldihydrolipoyllysine + Thiamin diphosphate (R03270, EC 1.2.4.1). Catalysed by pyruvate dehydrogenase E1 component subunit alpha: UA74_11930; pyruvate dehydrogenase E1 component subunit beta: UA74_11925; pyruvate dehydrogenase E1 component: UA74_25345.
Step 3: [Dihydrolipoyllysine-residue acetyltransferase] S-acetyldihydrolipoyllysine <=> Acetyl-CoA + Enzyme N6-(dihydrolipoyl)lysine. Acetyl-CoA + Enzyme N6-(dihydrolipoyl)lysine <=> CoA + [Dihydrolipoyllysine-residue acetyltransferase] S-acetyldihydrolipoyllysine (R02569, EC 2.3.1.12). Catalysed by pyruvate dehydrogenase E2 component (dihydrolipoyllysine-residue acetyltransferase): UA74_11920, UA74_25070.
  Alternative to steps 1-3: Pyruvate => Acetyl-CoA. Pyruvate + CoA + NAD+ <=> Acetyl-CoA + CO2 + NADH + H+ (R00209, EC 1.2.1.104). Catalysed by pyruvate dehydrogenase E1 component subunit alpha: UA74_11930; pyruvate dehydrogenase E1 component subunit beta: UA74_11925; pyruvate dehydrogenase E1 component: UA74_25345; dihydrolipoyl dehydrogenase: UA74_06120, UA74_25065; pyruvate dehydrogenase E2 component (dihydrolipoyllysine-residue acetyltransferase): UA74_11920, UA74_25070. Alternatively: 2 Reduced ferredoxin + Acetyl-CoA + CO2 + 2 H+ <=> 2 Oxidized ferredoxin + Pyruvate + CoA (R01196, EC 1.2.7.11). Catalysed by 2-oxoglutarate/2-oxoacid ferredoxin oxidoreductase subunit alpha: UA74_02650; 2-oxoglutarate/2-oxoacid ferredoxin oxidoreductase subunit beta: UA74_02645.
Step 4: Enzyme N6-(dihydrolipoyl)lysine <=> Enzyme N6-(lipoyl)lysine. Reaction R07618 (UA74_06120, UA74_25065), as in step 6 of module M00009.

Further reactions
  Oxaloacetate => Phosphoenolpyruvate. GTP + Oxaloacetate <=> GDP + Phosphoenolpyruvate + CO2 (R00431, EC 4.1.1.32). Catalysed by phosphoenolpyruvate carboxykinase (GTP): UA74_29845.
  Oxaloacetate => Phosphoenolpyruvate. ITP + Oxaloacetate <=> IDP + Phosphoenolpyruvate + CO2 (R00726, EC 4.1.1.32). Catalysed by phosphoenolpyruvate carboxykinase (GTP): UA74_29845.
  Pyruvate => Oxaloacetate. ATP + Pyruvate + HCO3- <=> ADP + Orthophosphate + Oxaloacetate (R00344, EC 6.4.1.1). Catalysed by pyruvate carboxylase: UA74_25635.

Modules complete in this genome
  Citrate cycle, first carbon oxidation, oxaloacetate => 2-oxoglutarate (M00010)
  Citrate cycle, second carbon oxidation, 2-oxoglutarate => oxaloacetate (M00011)
  Gluconeogenesis, oxaloacetate => fructose-6P (M00003)
  Citrate cycle (TCA cycle, Krebs cycle) (M00009)
  Pyruvate oxidation, pyruvate => acetyl-CoA (M00307)
